CTP biosynthesis via de novo pathway in Nitrococcus mobilis Nb-231

Class: Pyrimidine metabolism. Proteins placed by automatic annotation (unreviewed entries).

Sub-pathway: UDP from UMP (UMPK route)
Step 1 of 1: UMP kinase (EC 2.7.4.22). Genes: pyrH (NB231_01294, A4BS24), pyrH (NB231_17545, A4BVW4)
  UMP + ATP = UDP + ADP [RHEA:24400]

Sub-pathway: CTP from UDP
Step 2 of 2: CTP synthase (glutamine hydrolyzing) (EC 6.3.4.2). Genes: pyrG (NB231_01374, A4BS40)
  UTP + L-glutamine + ATP + H2O = CTP + L-glutamate + ADP + phosphate + 2 H(+) [RHEA:26426]
  UTP + NH4(+) + ATP = CTP + ADP + phosphate + 2 H(+) [RHEA:16597]
  L-glutamine + H2O = L-glutamate + NH4(+) [RHEA:15889]
